A KEGG organism pathway
Organism: Corynebacterium faecale (Prokaryotes > Bacteria > Actinomycetota > Corynebacterium)
Genes are placed on KEGG's reference pathway by orthology. The organism may not use every step.

Genes
pdg (CFAEC_01235): Ultraviolet N-glycosylase/AP lyase [K10773; EC 3.2.2.-, 4.2.99.18]
ung (CFAEC_06310): Uracil-DNA glycosylase [K03648; EC 3.2.2.27]
mutY (CFAEC_11640): A/G-specific adenine glycosylase [K03575; EC 3.2.2.31]
CFAEC_00515: 3-methyladenine DNA glycosylase [K03652; EC 3.2.2.21]
fpg1 (CFAEC_08965): Formamidopyrimidine-DNA glycosylase 1 [K10563; EC 3.2.2.23, 4.2.99.18]
nei2 (CFAEC_13210): Endonuclease 8 1 [K10563; EC 3.2.2.23, 4.2.99.18]
nei1 (CFAEC_03765): Endonuclease 8 1 [K05522; EC 3.2.2.-, 4.2.99.18]
tag1 (CFAEC_00650): DNA-3-methyladenine glycosylase 1 [K01246; EC 3.2.2.20]
tag2 (CFAEC_12345): DNA-3-methyladenine glycosylase 1 [K01246; EC 3.2.2.20]
exoA (CFAEC_02935): Exodeoxyribonuclease [K01142; EC 3.1.11.2]
xthA (CFAEC_11925): Exodeoxyribonuclease III [K01142; EC 3.1.11.2]
polA (CFAEC_06390): DNA polymerase I [K02335; EC 2.7.7.7]
ligA (CFAEC_05950): DNA ligase [K01972; EC 6.5.1.2]

Name of this pathway: Base excision repair - Corynebacterium faecale
KEGG pathway cfac03410
Class: Genetic Information Processing > Replication and repair
